One subsystem of EMBL GEMs Glycomyces tenuis DSM 44171, a genome-scale metabolic model of Glycomyces tenuis DSM 44171: 6 reactions and 4 genes.
The model file names no subsystems; reactions are grouped by the subsystem or pathway that their identifiers have in BiGG, VMH, KEGG or MetaCyc, so a group may be only a fragment of its pathway.

- H2O + Xylan (4 backbone units, 1 glcur side chain) <-> D-Glucuronate + Xylotetraose in the cytosol. Alpha-glucuronidase, de-branching xylan, no gene assigned.
- 3 H2O + Xylotetraose <-> 4 D-Xylose in the cytosol. Exo-xylosidase, encoded by WP_026929127.1 or WP_035705156.1.
- 2 H2O + Xylotriose <-> 3 D-Xylose in the cytosol. Exo-xylosidase, encoded by WP_026929127.1 or WP_035705156.1.
- H2O + Xylobiose <-> 2 D-Xylose in the cytosol. Exo-xylosidase, encoded by WP_026929127.1 or WP_035705156.1.
- H2O + Xylan (12 backbone units, 3 glcur side chain) -> Xylan (4 backbone units, 1 glcur side chain) + Xylan (8 backbone units, 2 glcur side chain) in the extracellular space. Xylanase (endo-acting) (extracellular), encoded by WP_051326088.1 or WP_051326366.1.
- H2O + Xylan (8 backbone units, 2 glcur side chain) -> 2 Xylan (4 backbone units, 1 glcur side chain) in the extracellular space. Xylanase (endo-acting) (extracellular), encoded by WP_051326088.1 or WP_051326366.1.

Subsystem: Xylan Metabolism